# IL17F
Organism: Sus scrofa

Receptors in cell-cell communication lists:
IL17RA: listed by ConnectomeDB2025; inferred from the human pair; PMID 18684971